EMBL GEMs Bacillus aurantiacus DSM 18675: Pentose phosphate pathway
Organism: Bacillus aurantiacus DSM 18675
6 reactions and 5 genes.
The model file names no subsystems; reactions are grouped by the subsystem or pathway that their identifiers have in BiGG, VMH, KEGG or MetaCyc, so a group may be only a fragment of its pathway.

reaction | equation | compartment | EC | gene rule | PMID
G6PI: Glucose 6 phosphate isomerase | D-Glucose 6-phosphate <=> Beta D glucose 6 phosphate | cytosol | 5.3.1.9 | WP_026690816.1 | -
RPI: Ribose-5-phosphate isomerase | Alpha-D-Ribose 5-phosphate <=> D-Ribulose 5-phosphate | cytosol | 5.3.1.6 | WP_026691595.1 | -
RPE: Ribulose 5-phosphate 3-epimerase | D-Ribulose 5-phosphate <=> D-Xylulose 5-phosphate | cytosol | 5.1.3.1 | WP_026689948.1 | -
TKT1: Transketolase | Alpha-D-Ribose 5-phosphate + D-Xylulose 5-phosphate <=> Glyceraldehyde 3-phosphate + Sedoheptulose 7-phosphate | cytosol | 2.2.1.1 | WP_026689801.1 | -
TALA: Transaldolase | Glyceraldehyde 3-phosphate + Sedoheptulose 7-phosphate <=> D-Erythrose 4-phosphate + D-Fructose 6-phosphate | cytosol | 2.2.1.2 | WP_026691612.1 | -
TKT2: Transketolase | D-Erythrose 4-phosphate + D-Xylulose 5-phosphate <=> D-Fructose 6-phosphate + Glyceraldehyde 3-phosphate | cytosol | 2.2.1.1 | WP_026689801.1 | -